MapMan bin: RNA biosynthesis > RNA polymerase II-dependent transcription > transcription initiation > TFIIh basal transcription factor complex > core module > component TFB5
Species: Schrenkiella parvula
Database: MapMan bin assignment (PLAZA 5.0)
Identifier: 15.3.3.5.1.7
Parent bin: RNA biosynthesis > RNA polymerase II-dependent transcription > transcription initiation > TFIIh basal transcription factor complex > core module

Genes assigned to this bin (1):
- Sp1g11000
